Biotin metabolism - Streptococcus pyogenes MGAS5005 (serotype M1)
KEGG pathway spz00780
Organism: Streptococcus pyogenes MGAS5005 (serotype M1) (Prokaryotes > Bacteria > Bacilli > Streptococcus)
Projected from a reference pathway through KEGG orthologs, so not all of it need apply to this organism.
Class: Metabolism > Metabolism of cofactors and vitamins

Biotin (vitamin H or vitamin B7) is the essential cofactor of biotin-dependent carboxylases, such as pyruvate carboxylase and acetyl-CoA carboxylase. Mammals cannot synthesize biotin, while in bacteria, fungi, and plants it is synthesized from pimelate thioester through different pathways. In E. coli and many organisms, pimelate thioester is derived from malonyl-ACP. The pathway starts with the methylation to malonyl-ACP methyl ester, followed by the fatty acid chain elongation cycle to form pimeloyl-ACP methyl ester, which is then demethylated to form pimeloyl-ACP. Pimeloyl-ACP is converted to biotin through the final four steps in the biotin bicyclic ring assembly, which are conserved among biotin-producing organisms. In B. subtilis, biotin is derived from pimeloyl-ACP formed by oxidative cleavage of long-chain acyl-ACPs. Some bacteria synthesize biotin from pimeloyl-CoA derived from pimelate. Biotin is covalently attached to biotin-dependent carboxylase by biotin protein ligase, also known as holocarboxylase synthase in mammals, to form an active holocarboxylase. After degradation of the biotinylated carboxylase into biocytin, it is further degraded by biotinidase to release free biotin, which is recycled in holocarboxylase synthesis. Biotin is catabolized by beta-oxidation of the valeric acid side chain or oxidation of sulfur in the heterocyclic ring.

## Pimeloyl-ACP biosynthesis, BioC-BioH pathway, malonyl-ACP => pimeloyl-ACP (module M00572, partly present)
Step 1: Malonyl-[acyl-carrier protein] => Malonyl-[acp] methyl ester. Reaction R09543. No gene is listed for this step.
Step 2: Malonyl-[acp] methyl ester => 3-Ketoglutaryl-[acp] methyl ester. Malonyl-[acp] methyl ester + Malonyl-[acyl-carrier protein] <=> 3-Ketoglutaryl-[acp] methyl ester + CO2 + Acyl-carrier protein (R10115, EC 2.3.1.179). Catalysed by 3-oxoacyl-[acyl-carrier-protein] synthase II: fabF (M5005_Spy1489).
Step 3: 3-Ketoglutaryl-[acp] methyl ester => 3-Hydroxyglutaryl-[acp] methyl ester. 3-Ketoglutaryl-[acp] methyl ester + NADPH + H+ <=> 3-Hydroxyglutaryl-[acp] methyl ester + NADP+ (R10116, EC 1.1.1.100). Catalysed by 3-oxoacyl-[acyl-carrier protein] reductase: M5005_Spy0359, M5005_Spy1490.
Step 4: 3-Hydroxyglutaryl-[acp] methyl ester => Enoylglutaryl-[acp] methyl ester. 3-Hydroxyglutaryl-[acp] methyl ester <=> Enoylglutaryl-[acp] methyl ester + H2O (R10117, EC 4.2.1.59). Catalysed by 3-hydroxyacyl-[acyl-carrier-protein] dehydratase: fabZ (M5005_Spy1487).
Step 5: Enoylglutaryl-[acp] methyl ester => Glutaryl-[acp] methyl ester. Reaction R10118. No gene is listed for this step.
Step 6: Glutaryl-[acp] methyl ester => 3-Ketopimeloyl-[acp] methyl ester. Glutaryl-[acp] methyl ester + Malonyl-[acyl-carrier protein] <=> 3-Ketopimeloyl-[acp] methyl ester + CO2 + Acyl-carrier protein (R10119, EC 2.3.1.179). Catalysed by 3-oxoacyl-[acyl-carrier-protein] synthase II: fabF.
Step 7: 3-Ketopimeloyl-[acp] methyl ester => 3-Hydroxypimeloyl-[acp] methyl ester. 3-Ketopimeloyl-[acp] methyl ester + NADPH + H+ <=> 3-Hydroxypimeloyl-[acp] methyl ester + NADP+ (R10120, EC 1.1.1.100). Catalysed by 3-oxoacyl-[acyl-carrier protein] reductase: M5005_Spy0359, M5005_Spy1490.
Step 8: 3-Hydroxypimeloyl-[acp] methyl ester => Enoylpimeloyl-[acp] methyl ester. 3-Hydroxypimeloyl-[acp] methyl ester <=> Enoylpimeloyl-[acp] methyl ester + H2O (R10121, EC 4.2.1.59). Catalysed by 3-hydroxyacyl-[acyl-carrier-protein] dehydratase: fabZ.
Step 9: Enoylpimeloyl-[acp] methyl ester => Pimeloyl-[acyl-carrier protein] methyl ester. Reaction R10122. No gene is listed for this step.
Step 10: Pimeloyl-[acyl-carrier protein] methyl ester => Pimeloyl-[acyl-carrier protein]. Reaction R09725. No gene is listed for this step.

## Further reactions
  Biotin => Biotinyl-5'-AMP. ATP + Biotin <=> Diphosphate + Biotinyl-5'-AMP (R01074, EC 6.3.4.15). Catalysed by BirA family transcriptional regulator, biotin operon repressor / biotin---[acetyl-CoA-carboxylase] ligase: birA (M5005_Spy1110).
  Biotinyl-5'-AMP => Holo-[carboxylase]. Biotinyl-5'-AMP + Apo-[carboxylase] <=> AMP + Holo-[carboxylase] (R05145, EC 6.3.4.15). Catalysed by BirA family transcriptional regulator, biotin operon repressor / biotin---[acetyl-CoA-carboxylase] ligase: birA.

## Compounds on the reference map, across all species
L-Lysine; Urea; Biotin; 7,8-Diaminononanoate; Pimeloyl-CoA; 8-Amino-7-oxononanoate; Malonyl-[acyl-carrier protein]; Biotinyl-CoA; Dethiobiotin; Pimelate; Biocytin; Biotinyl-5'-AMP; Holo-[carboxylase]; Malonyl-[acp] methyl ester; Pimeloyl-[acyl-carrier protein]; Pimeloyl-[acyl-carrier protein] methyl ester; 3-Ketoglutaryl-[acp] methyl ester; 3-Hydroxyglutaryl-[acp] methyl ester; Enoylglutaryl-[acp] methyl ester; Glutaryl-[acp] methyl ester; 3-Ketopimeloyl-[acp] methyl ester; 3-Hydroxypimeloyl-[acp] methyl ester; Enoylpimeloyl-[acp] methyl ester; Bisnorbiotin; Tetranorbiotin; Biotin sulfoxide; Biotin sulfone; Long-chain acyl-[acyl-carrier protein]; 8-Amino-7-(carboxyamino)nonanoate

## Related pathways
  Fatty acid biosynthesis; Lysine degradation
